Clusters of the STRING functional association network
Organism: Ornithorhynchus anatinus

Mixed, incl. Domain of unknown function DUF4174, and LOTUS-like domain: MYBPH, MARF1, SRPX, LOC100086508, F7G572_ORNAN, KRT74
Mixed, incl. PMG protein, and Keratin, high sulfur B2 protein: KRTAP11-1, F7D2F6_ORNAN, LOC100091803, LOC100091810, LOC100091834, SHISAL1, CSDC2, LOC100092600, F7E6E5_ORNAN, LOC103168452, F7EAE3_ORNAN, DPCD, F7EFG8_ORNAN, HIKESHI, F6TNT5_ORNAN, PRSS53, LANCL2, VOPP1, C7orf25, F6T4W1_ORNAN, F7C8K8_ORNAN, F7C777_ORNAN, F6WZ32_ORNAN, F6W5M1_ORNAN, F7BAE8_ORNAN, F7E7N9_ORNAN, F7F6R2_ORNAN, K7E6I4_ORNAN, K7EHM4_ORNAN
Mixed, incl. PMG protein, and Keratin, high sulfur B2 protein: KRTAP11-1, F7D2F6_ORNAN, LOC100091803, LOC100091810, LOC100091834, SHISAL1, LOC100092600, F7E6E5_ORNAN, LOC103168452, F7EAE3_ORNAN, DPCD, F7EFG8_ORNAN, F6TNT5_ORNAN, LANCL2, VOPP1, C7orf25, F7C8K8_ORNAN, F6WZ32_ORNAN, F6W5M1_ORNAN, F7BAE8_ORNAN, F7E7N9_ORNAN, K7EHM4_ORNAN
PMG protein, and Keratin-associated matrix: KRTAP11-1, LOC100091803, LOC100091810, LOC100092600, F7E6E5_ORNAN, F7EAE3_ORNAN, F7EFG8_ORNAN, F6TNT5_ORNAN, F6WZ32_ORNAN, F6W5M1_ORNAN
Keratin-associated matrix, and PMG protein: KRTAP11-1, F7EAE3_ORNAN, F6TNT5_ORNAN, F6WZ32_ORNAN, F6W5M1_ORNAN
Mixed, incl. Keratin, high-sulphur matrix protein, and Keratin, high sulfur B2 protein: LOC100091834, SHISAL1, VOPP1, F7BAE8_ORNAN, F7E7N9_ORNAN
Mixed, incl. Cold-shock DNA-binding domain, and Forkhead associated domain: CSDC2, HIKESHI, PRSS53, F6T4W1_ORNAN, F7C777_ORNAN, F7F6R2_ORNAN, K7E6I4_ORNAN
Mostly uncharacterized, incl. Protein of unknown function (DUF3699) , and Leucine rich region: F6VC81_ORNAN, ZPBP, F7EXF3_ORNAN, F6ZDF9_ORNAN, FAM241B, HR, TEX33, C16H1orf94, FAM71E1, F6PGE5_ORNAN, MORN4, MORN5, F7FUX5_ORNAN, F6XAP1_ORNAN, F7CRB2_ORNAN, TEPP, MORN3, F6W347_ORNAN, LOC103165823, ENSOANP00000012966, F6Z342_ORNAN, F6TNL1_ORNAN, C14orf93, F7FCV3_ORNAN, SPOCD1, F7EAI7_ORNAN, F6URQ8_ORNAN, F6R5G7_ORNAN, C16H10orf82, F7DT74_ORNAN, TMEM143, F7BY89_ORNAN, F7CJ35_ORNAN, MEDAG, ARMC12, ADPRH, ICAM3, F7EQT3_ORNAN, CCDC110, F6RZA2_ORNAN, LRRC36, F6SI00_ORNAN, F6RMS4_ORNAN, F7AAL0_ORNAN, F6YS02_ORNAN, F6YR66_ORNAN, F6ZFJ8_ORNAN, F6T8K9_ORNAN, K7E9N9_ORNAN, K7EAS7_ORNAN, K7EBK1_ORNAN, K7ECA4_ORNAN, FBXL19, BCL6B, C11H17orf98
Mostly uncharacterized, incl. Leucine rich region, and Immunoglobulin domain: F6VC81_ORNAN, ZPBP, F7EXF3_ORNAN, FAM241B, HR, F6PGE5_ORNAN, F7FUX5_ORNAN, F6XAP1_ORNAN, F7CRB2_ORNAN, TEPP, F6W347_ORNAN, LOC103165823, ENSOANP00000012966, F6Z342_ORNAN, F6TNL1_ORNAN, C14orf93, F7FCV3_ORNAN, SPOCD1, F7EAI7_ORNAN, F6URQ8_ORNAN, F6R5G7_ORNAN, F7DT74_ORNAN, TMEM143, F7CJ35_ORNAN, MEDAG, ARMC12, ADPRH, ICAM3, F7EQT3_ORNAN, CCDC110, F6RZA2_ORNAN, LRRC36, F6SI00_ORNAN, F6RMS4_ORNAN, F7AAL0_ORNAN, F6YS02_ORNAN, F6YR66_ORNAN, F6ZFJ8_ORNAN, F6T8K9_ORNAN, K7E9N9_ORNAN, K7EAS7_ORNAN, K7EBK1_ORNAN, FBXL19, BCL6B
Mostly uncharacterized, incl. Immunoglobulin domain, and Myb/SANT-like DNA-binding domain 4: F6VC81_ORNAN, ZPBP, F7EXF3_ORNAN, FAM241B, HR, F6PGE5_ORNAN, F7FUX5_ORNAN, F6XAP1_ORNAN, TEPP, F6W347_ORNAN, LOC103165823, F6Z342_ORNAN, C14orf93, SPOCD1, F6URQ8_ORNAN, F6R5G7_ORNAN, F7DT74_ORNAN, TMEM143, F7CJ35_ORNAN, MEDAG, ARMC12, CCDC110, LRRC36, F6RMS4_ORNAN, F7AAL0_ORNAN, F6YR66_ORNAN, K7E9N9_ORNAN, K7EAS7_ORNAN, FBXL19, BCL6B
Mostly uncharacterized, incl. Immunoglobulin domain, and Myb/SANT-like DNA-binding domain 4: F6VC81_ORNAN, ZPBP, F7EXF3_ORNAN, HR, F6PGE5_ORNAN, F6XAP1_ORNAN, F6W347_ORNAN, SPOCD1, F6URQ8_ORNAN, F6R5G7_ORNAN, F7DT74_ORNAN, F7CJ35_ORNAN, ARMC12, CCDC110, LRRC36, F6RMS4_ORNAN, F6YR66_ORNAN, K7E9N9_ORNAN, K7EAS7_ORNAN, FBXL19, BCL6B
Mixed, incl. Immunoglobulin domain, and Myb/SANT-like DNA-binding domain 4: F6VC81_ORNAN, F7EXF3_ORNAN, HR, F6PGE5_ORNAN, F6XAP1_ORNAN, F6W347_ORNAN, SPOCD1, F6R5G7_ORNAN, F7DT74_ORNAN, F7CJ35_ORNAN, F6YR66_ORNAN, FBXL19, BCL6B
Mixed, incl. Inhibin binding, and Drosophila Tantalus-like: F7EXF3_ORNAN, HR, F6PGE5_ORNAN, F6W347_ORNAN, F7DT74_ORNAN, FBXL19
Mixed, incl. Zona-pellucida-binding, and A-kinase anchor 110kDa, C-terminal: ZPBP, F6URQ8_ORNAN, ARMC12, CCDC110, F6RMS4_ORNAN, K7E9N9_ORNAN
RNA nuclear export complex, and Exportin 1-like protein: ADGRD1, F7B0S7_ORNAN, XPOT, TNPO3, XPO5
Mixed, incl. ApoM domain, and KRAB domain superfamily: LOC103165823, F6Z342_ORNAN, C14orf93, TMEM143, F7AAL0_ORNAN
Mixed, incl. SCAN domain, and Intercellular adhesion molecule, N-terminal: F7CRB2_ORNAN, ENSOANP00000012966, F6TNL1_ORNAN, F7EAI7_ORNAN, ADPRH, ICAM3, F7EQT3_ORNAN, F6SI00_ORNAN, F6YS02_ORNAN, F6ZFJ8_ORNAN
Mixed, incl. Intercellular adhesion molecule, N-terminal, and Glycine N-benzoyltransferase activity: ENSOANP00000012966, F6TNL1_ORNAN, F7EAI7_ORNAN, ICAM3, F7EQT3_ORNAN
Mixed, incl. Protein of unknown function (DUF3699) , and Possible plasma membrane-binding motif in junctophilins, PIP-5-kinases and protein kinases.: F6ZDF9_ORNAN, TEX33, C16H1orf94, FAM71E1, MORN4, MORN5, MORN3, C16H10orf82, F7BY89_ORNAN, K7ECA4_ORNAN, C11H17orf98
Possible plasma membrane-binding motif in junctophilins, PIP-5-kinases and protein kinases., and Golgi associated RAB2 interactor protein-like, Rab2B-binding domain: TEX33, C16H1orf94, MORN4, MORN5, MORN3, K7ECA4_ORNAN
Mixed, incl. Hemingway/CFA97, and Domain of unknown function (DUF3827): F7ALH0_ORNAN, CRYBG3, EXPH5, POF1B, KIAA1549L
Ion transport by P-type ATPases: F6Y0E1_ORNAN, ATP1B3, ATP2B3, ATP1B1, TMEM30A, ATP8A1, ATP2B4, ATP1B4, ATP11C, F7D760_ORNAN, ATP2A2, F6WCS9_ORNAN, FXYD6, F6X675_ORNAN, F6WW82_ORNAN, ATP2B1, ATP2C1, F7CHB7_ORNAN, ATP8A2, PLN, F6TP93_ORNAN, ATP12A, F6V222_ORNAN, ATP11B, ATP2C2, F6ZCH7_ORNAN, F7FM94_ORNAN, ATP2A1, ATP8B4, F7FPP5_ORNAN, F6SZ14_ORNAN, ATP2A3, F7EGI2_ORNAN, F6V838_ORNAN, F6V4F4_ORNAN, ATP11A, F7EF08_ORNAN, F7AZP6_ORNAN, F7BRE3_ORNAN, F6YEC4_ORNAN, F6RZ53_ORNAN, F6Y9D4_ORNAN, F6YS36_ORNAN, F6RKK3_ORNAN, K7E6G3_ORNAN, K7E6H1_ORNAN, K7E7V9_ORNAN, ATP8B2, TMEM165, ATP1A3, K7E959_ORNAN, K7EA18_ORNAN, K7EAE3_ORNAN, K7EC90_ORNAN, K7EE15_ORNAN, K7EFR9_ORNAN, K7EFX5_ORNAN, ATP1A1, K7EGL4_ORNAN
P-type ion transporter activity, and ATP1G1/PLM/MAT8 family: F6Y0E1_ORNAN, ATP1B3, ATP2B3, ATP1B1, ATP2B4, ATP1B4, ATP2A2, F6WCS9_ORNAN, FXYD6, F6X675_ORNAN, F6WW82_ORNAN, ATP2B1, ATP2C1, PLN, ATP12A, F6V222_ORNAN, ATP2C2, F6ZCH7_ORNAN, ATP2A1, F6SZ14_ORNAN, ATP2A3, F7EGI2_ORNAN, F6V4F4_ORNAN, F6YEC4_ORNAN, F6RZ53_ORNAN, F6Y9D4_ORNAN, K7E6H1_ORNAN, K7E7V9_ORNAN, TMEM165, ATP1A3, K7EAE3_ORNAN, K7EC90_ORNAN, K7EFX5_ORNAN, ATP1A1, K7EGL4_ORNAN
P-type calcium transporter activity: ATP2B3, ATP2B4, ATP2A2, F6WCS9_ORNAN, ATP2B1, ATP2C1, PLN, ATP2C2, F6ZCH7_ORNAN, ATP2A1, ATP2A3, F6V4F4_ORNAN, F6Y9D4_ORNAN, K7E6H1_ORNAN, TMEM165, K7EC90_ORNAN, K7EFX5_ORNAN, K7EGL4_ORNAN
Cation-transporting P-type ATPase, C-terminal, and Sarcoplasmic reticulum: ATP2B3, ATP2B4, ATP2A2, F6WCS9_ORNAN, ATP2B1, PLN, ATP2C2, ATP2A1, ATP2A3, F6V4F4_ORNAN, K7E6H1_ORNAN
P-type ATPase, subfamily IIA, SERCA-type, and Sarcoplasmic reticulum: ATP2A2, F6WCS9_ORNAN, PLN, ATP2A1, ATP2A3
P-type calcium transporter activity, and Storage vacuole: ATP2C1, F6ZCH7_ORNAN, F6Y9D4_ORNAN, TMEM165, K7EC90_ORNAN, K7EFX5_ORNAN, K7EGL4_ORNAN
Cellular potassium ion homeostasis, and ATP1G1/PLM/MAT8 family: F6Y0E1_ORNAN, ATP1B3, ATP1B1, ATP1B4, FXYD6, F6X675_ORNAN, F6WW82_ORNAN, ATP12A, F6V222_ORNAN, F6SZ14_ORNAN, F7EGI2_ORNAN, F6YEC4_ORNAN, F6RZ53_ORNAN, K7E7V9_ORNAN, ATP1A3, K7EAE3_ORNAN, ATP1A1
P-type sodium transporter activity, and Sodium/potassium-transporting ATPase subunit beta: ATP1B1, ATP1B4, F6X675_ORNAN, F6WW82_ORNAN, ATP12A, F6SZ14_ORNAN, F7EGI2_ORNAN, K7E7V9_ORNAN, ATP1A3, K7EAE3_ORNAN, ATP1A1
Cellular potassium ion homeostasis: ATP1B4, F7EGI2_ORNAN, K7E7V9_ORNAN, ATP1A3, ATP1A1
ATPase-coupled intramembrane lipid transporter activity: TMEM30A, ATP8A1, ATP11C, F7D760_ORNAN, F7CHB7_ORNAN, ATP8A2, ATP11B, F7FM94_ORNAN, ATP8B4, F7FPP5_ORNAN, F6V838_ORNAN, ATP11A, F7EF08_ORNAN, F7AZP6_ORNAN, F7BRE3_ORNAN, F6YS36_ORNAN, K7E6G3_ORNAN, ATP8B2, K7E959_ORNAN, K7EA18_ORNAN, K7EE15_ORNAN, K7EFR9_ORNAN
Aminophospholipid flippase activity, and P-type ATPase, N-terminal: TMEM30A, ATP8A1, ATP11C, F7CHB7_ORNAN, ATP8A2, ATP11B, F7FM94_ORNAN, ATP8B4, F7FPP5_ORNAN, F6V838_ORNAN, ATP11A, F7EF08_ORNAN, F7AZP6_ORNAN, F7BRE3_ORNAN, F6YS36_ORNAN, K7EE15_ORNAN, K7EFR9_ORNAN
Phosphatidylserine floppase activity, and P-type ATPase, N-terminal: ATP8A1, ATP11C, ATP8A2, ATP8B4, F7FPP5_ORNAN, F6V838_ORNAN, F7EF08_ORNAN, F7AZP6_ORNAN, F6YS36_ORNAN, K7EFR9_ORNAN
Phosphatidylserine floppase activity, and LEM3 (ligand-effect modulator 3) family / CDC50 family: ATP11C, F7FPP5_ORNAN, F6V838_ORNAN, F7EF08_ORNAN, F6YS36_ORNAN
Aminophospholipid transport, and LEM3 (ligand-effect modulator 3) family / CDC50 family: TMEM30A, F7CHB7_ORNAN, ATP11B, F7FM94_ORNAN, ATP11A, F7BRE3_ORNAN, K7EE15_ORNAN
Phosphatidylcholine flippase activity: F7D760_ORNAN, K7E6G3_ORNAN, ATP8B2, K7E959_ORNAN, K7EA18_ORNAN
Glycosylceramide flippase activity: F7FRV7_ORNAN, ATP10B, F6XU12_ORNAN, F6TTP6_ORNAN, ATP10D
Mixed, incl. Calcium export from the mitochondrion, and Sodium/hydrogen exchanger 6/7/9: TMEM39B, REEP6, F7CKB2_ORNAN, LETM2, F6PRS9_ORNAN, F7AUI8_ORNAN, F6YGM2_ORNAN, SLC9A7, FAM118A, K7E850_ORNAN, SLC9A9, SLC8B1, RHBDD3, LETM1
Mixed, incl. TB2/DP1/HVA22-related protein, and Negative regulation of natural killer cell activation: TMEM39B, REEP6, FAM118A, K7E850_ORNAN, RHBDD3
Sodium/hydrogen exchanger 6/7/9, and Regulation of cardiac muscle cell membrane potential: F6PRS9_ORNAN, F7AUI8_ORNAN, F6YGM2_ORNAN, SLC9A7, SLC9A9, SLC8B1
